Lipopolysaccharide biosynthesis in Acinetobacter haemolyticus CIP 64.3 = MTCC 9819

Class: Bacterial outer membrane biogenesis. Proteins placed by automatic annotation (unreviewed entries).

Member: 3-deoxy-8-phosphooctulonate synthase (EC 2.5.1.55). Genes: kdsA (F927_01116, N9GRG4)
  D-arabinose 5-phosphate + phosphoenolpyruvate + H2O = 3-deoxy-alpha-D-manno-2-octulosonate-8-phosphate + phosphate [RHEA:14053]
Member: Kdo2-lipid IVA acyltransferase (EC 2.3.1.241). Genes: lpxL (F927_02714, N9F055), lpxL (F927_02253, N9GJD6)
  an alpha-Kdo-(2->4)-alpha-Kdo-(2->6)-lipid IVA + a fatty acyl-[ACP] = an alpha-Kdo-(2->4)-alpha-Kdo-(2->6)-(acyl)-lipid IVA + holo-[ACP] [RHEA:69396]
